Organism: Cicer arietinum
Source: PlantRegMap
Method: promoter motif matches that lie in conserved elements or pass the FunTFBS conservation filter

Targets with a functional binding site (FunTFBS) (6):
LOC101490718 LOC101491647 LOC101492413 LOC101498312 LOC101512156 LOC105852742

Targets with a motif in a conserved element (59):
LOC101495158, LOC101494725, LOC101496193, LOC101490013, LOC105851454, LOC101494956, LOC101513108, LOC101509787, LOC101493573, trnI-GAU, LOC101497115, LOC101499740, LOC101500598, LOC101498057, LOC101507450, LOC101507836, LOC101497632, LOC101508553, LOC101490914, LOC101503113, LOC101513886, LOC101514203, LOC101491105, TRNAD-GUC, LOC101514329,
LOC101499002, LOC101503485, LOC101492310, LOC101511808, LOC101492303, LOC101491689, LOC101504514, LOC105852552, LOC101508411, rpl20, LOC101509325, LOC101506518, LOC101495104, LOC101515564, LOC101514344, LOC101507682, LOC101509310, LOC101499178, LOC101505905, LOC101504279, LOC101488695, LOC101496416, LOC101495204, LOC101494779, LOC101494773,
LOC101501760, LOC105851548, LOC101499959, LOC101495872, LOC101506057, LOC101489786, LOC101503463, LOC101494488, LOC101501057

Regulon: LOC101511665 targets
Product: probable WRKY transcription factor 2
